Regulon: AA1G00095 targets
Species: Aethionema arabicum
Database: PlantRegMap
Method: promoter motif matches that lie in conserved elements or pass the FunTFBS conservation filter

Targets with a functional binding site (FunTFBS) (7):
AA112G00003, AA13G00028, AA26G00193, AA29G00025, AA30G00183, AA39G00449, AA46G00117

Targets with a motif in a conserved element (80):
AA103G00014, AA103G00015, AA10G00341, AA10G00342, AA10G00343, AA10G00384, AA11G00016, AA123G00106, AA12G00190, AA131G00007, AA154G00012, AA15G00204, AA18G00059, AA193G00006, AA196G00001, AA19G00448, AA20G00131, AA20G00132, AA215G00007, AA21G00093, AA239G00006, AA24G00030, AA26G00038, AA26G00373, AA26G00397,
AA26G00476, AA26G00660, AA27G00209, AA29G00070, AA31G00359, AA31G00436, AA31G00437, AA31G00439, AA31G00744, AA32G00181, AA32G00269, AA32G00438, AA32G01217, AA32G01225, AA33G00189, AA33G00209, AA35G00078, AA35G00079, AA36G00059, AA37G00174, AA39G00193, AA39G00290, AA39G00489, AA39G00554, AA40G00459,
AA40G00472, AA40G00650, AA44G00349, AA44G00350, AA44G00477, AA44G00684, AA46G00181, AA4G00021, AA4G00054, AA53G00416, AA53G00728, AA53G01269, AA53G01413, AA54G00004, AA56G00066, AA5G00200, AA61G00179, AA65G00106, AA65G00350, AA6G00255, AA7G00144, AA85G00012, AA87G00214, AA87G00215, AA89G00006,
AA8G00159, AA8G00172, AA90G00060, AA92G00003, AA96G00020
